Fatty acids biosynthesis in Janibacter indicus YFY001

Genome GCF_001889125.1 (Actinomycetota); 12 of 15 orthologous groups present.

- AccA, Acetyl-CoA carboxylase alpha subunit (COG0825; EC 6.4.1.2): ASJ30_RS05755 (WP_072624253.1, 484 aa)
- AccB, Biotin carboxyl carrier protein (COG0511): ASJ30_RS17515 (WP_226283301.1, 91 aa)
- AccD, Acetyl-CoA carboxylase beta subunit (COG0777; EC 6.4.1.2): ASJ30_RS05755 (WP_072624253.1, 484 aa)
- FabH, 3-oxoacyl-[acyl-carrier-protein] synthase III (COG0332; EC 2.3.1.41;EC 2.3.1.180): ASJ30_RS09395 (WP_072624863.1, 334 aa)
- FabG, 3-oxoacyl-[acyl-carrier-protein] reductase (COG1028; EC 1.1.1.100): ASJ30_RS00570 (WP_072623388.1, 252 aa), ASJ30_RS02585 (WP_072623721.1, 261 aa), ASJ30_RS02610 (WP_072623726.1, 253 aa), ASJ30_RS06940 (WP_072624459.1, 260 aa), ASJ30_RS07220 (WP_072624502.1, 445 aa), ASJ30_RS08195 (WP_072624656.1, 236 aa), ASJ30_RS09755 (WP_072626251.1, 251 aa), ASJ30_RS12855 (WP_072625439.1, 262 aa), ASJ30_RS13630 (WP_072625562.1, 258 aa), ASJ30_RS13665 (WP_072625566.1, 308 aa), ASJ30_RS13740 (WP_236953378.1, 292 aa), ASJ30_RS14755 (WP_072625755.1, 269 aa), ASJ30_RS16175 (WP_072625984.1, 256 aa), ASJ30_RS17605 (WP_236953496.1, 141 aa)
- FabI, Enoyl-[acyl-carrier-protein] reductase (COG0623; EC 1.3.1.9): ASJ30_RS08190 (WP_072624655.1, 251 aa)
- FabB, 3-oxoacyl-[acyl-carrier-protein] synthase (COG0304; EC 2.3.1.41): ASJ30_RS09405 (WP_072624864.1, 416 aa)
- PaaJ, Acetyl-CoA acetyltransferase (COG0183; EC 2.3.1.9): ASJ30_RS00310 (WP_072623340.1, 406 aa), ASJ30_RS00595 (WP_205703082.1, 392 aa), ASJ30_RS02640 (WP_072623731.1, 398 aa), ASJ30_RS04400 (WP_072624021.1, 399 aa), ASJ30_RS06995 (WP_072624468.1, 403 aa), ASJ30_RS07215 (WP_072624501.1, 429 aa), ASJ30_RS11075 (WP_072625135.1, 397 aa), ASJ30_RS13595 (WP_072625557.1, 384 aa), ASJ30_RS13645 (WP_072625563.1, 395 aa), ASJ30_RS13655 (WP_072625564.1, 386 aa), ASJ30_RS13720 (WP_072625577.1, 381 aa), ASJ30_RS13780 (WP_205703068.1, 391 aa)
- FadB, 3-hydroxyacyl-CoA dehydrogenase (COG1250; EC 1.1.1.35): ASJ30_RS00315 (WP_072623341.1, 724 aa), ASJ30_RS04365 (WP_072626128.1, 402 aa), ASJ30_RS06990 (WP_072624467.1, 690 aa), ASJ30_RS11370 (WP_072625188.1, 285 aa)
- CaiD, Enoyl-CoA hydratase/carnithine racemase (COG1024; EC 4.2.1.17;EC 4.2.1.149): ASJ30_RS00315 (WP_072623341.1, 724 aa), ASJ30_RS00590 (WP_072623392.1, 249 aa), ASJ30_RS01445 (WP_072623528.1, 240 aa), ASJ30_RS02555 (WP_072623718.1, 270 aa), ASJ30_RS03615 (WP_072623893.1, 261 aa), ASJ30_RS04475 (WP_072624034.1, 259 aa), ASJ30_RS06990 (WP_072624467.1, 690 aa), ASJ30_RS10255 (WP_072625003.1, 240 aa), ASJ30_RS13400 (WP_072625526.1, 244 aa), ASJ30_RS13590 (WP_072625556.1, 254 aa), ASJ30_RS13670 (WP_072625567.1, 266 aa), ASJ30_RS13785 (WP_072625587.1, 266 aa), ASJ30_RS14040 (WP_072625629.1, 344 aa), ASJ30_RS14980 (WP_072625799.1, 269 aa), ASJ30_RS17345 (WP_072626339.1, 351 aa), ASJ30_RS17660 (WP_257786373.1, 43 aa)
- CaiA, Acyl-CoA dehydrogenase (COG1960; EC 1.3.99.-): ASJ30_RS00325 (WP_072623343.1, 387 aa), ASJ30_RS01765 (WP_072623581.1, 386 aa), ASJ30_RS02570 (WP_072623720.1, 406 aa), ASJ30_RS02625 (WP_072623728.1, 405 aa), ASJ30_RS02630 (WP_072623729.1, 389 aa), ASJ30_RS02635 (WP_072623730.1, 367 aa), ASJ30_RS03580 (WP_072623886.1, 400 aa), ASJ30_RS07075 (WP_072624482.1, 557 aa), ASJ30_RS07195 (WP_072624498.1, 644 aa), ASJ30_RS10635 (WP_072625064.1, 384 aa), ASJ30_RS11375 (WP_200811169.1, 392 aa), ASJ30_RS11505 (WP_072625210.1, 398 aa), ASJ30_RS12795 (WP_072625430.1, 391 aa), ASJ30_RS13675 (WP_072625568.1, 395 aa), ASJ30_RS13680 (WP_164513602.1, 308 aa), ASJ30_RS13685 (WP_072625570.1, 429 aa), ASJ30_RS13690 (WP_072625571.1, 370 aa), ASJ30_RS13705 (WP_236953376.1, 714 aa), ASJ30_RS13715 (WP_072625576.1, 376 aa), ASJ30_RS13730 (WP_072625579.1, 390 aa), ASJ30_RS13790 (WP_072625588.1, 378 aa), ASJ30_RS13795 (WP_257786383.1, 327 aa), ASJ30_RS13900 (WP_072625608.1, 421 aa), ASJ30_RS13905 (WP_164513603.1, 441 aa), ASJ30_RS14135 (WP_072625646.1, 623 aa)
- AcpP, Acyl carrier protein (COG0236): ASJ30_RS09400 (WP_068318328.1, 83 aa)
Not found in this genome: AccC (COG0439), FabD (COG0331), FabA (COG0764)
